Pathway: Vitamin B6 metabolism - Acetobacter oryzoeni
KEGG pathway aoy00750
Organism: Acetobacter oryzoeni (Prokaryotes > Bacteria > Alphaproteobacteria > Acetobacter)
Derived from the reference map by orthology, which does not show that the pathway is active here.
Class: Metabolism > Metabolism of cofactors and vitamins

Pyridoxal phosphate biosynthesis, erythrose-4P => pyridoxal-P (module M00124, partly present)
1) D-Erythrose 4-phosphate <=> 4-Phospho-D-erythronate. Reaction R01825. No gene is listed for this step.
2) 4-Phospho-D-erythronate <=> 2-Oxo-3-hydroxy-4-phosphobutanoate. Reaction R04210. No gene is listed for this step.
3) 2-Oxo-3-hydroxy-4-phosphobutanoate <=> O-Phospho-4-hydroxy-L-threonine. O-Phospho-4-hydroxy-L-threonine + 2-Oxoglutarate <=> 2-Oxo-3-hydroxy-4-phosphobutanoate + L-Glutamate (R05085, EC 2.6.1.52). Catalysed by phosphoserine aminotransferase: EOV40_000335.
4) O-Phospho-4-hydroxy-L-threonine => 2-Amino-3-oxo-4-phosphonooxybutyrate. O-Phospho-4-hydroxy-L-threonine + NAD+ <=> 2-Amino-3-oxo-4-phosphonooxybutyrate + NADH + H+ (R05681, EC 1.1.1.262). Catalysed by 4-hydroxythreonine-4-phosphate dehydrogenase: pdxA (EOV40_010440).
5) 2-Amino-3-oxo-4-phosphonooxybutyrate => 3-Amino-2-oxopropyl phosphate. 2-Amino-3-oxo-4-phosphonooxybutyrate <=> 3-Amino-2-oxopropyl phosphate + CO2 (R07406, EC 1.1.1.262). Catalysed by 4-hydroxythreonine-4-phosphate dehydrogenase: pdxA.
6) 3-Amino-2-oxopropyl phosphate => Pyridoxine phosphate. 3-Amino-2-oxopropyl phosphate + 1-Deoxy-D-xylulose 5-phosphate <=> Pyridoxine phosphate + Orthophosphate + 2 H2O (R05838, EC 2.6.99.2). Catalysed by pyridoxine 5-phosphate synthase: EOV40_010445.
7) Pyridoxine phosphate => Pyridoxal phosphate. Pyridoxine phosphate + Oxygen <=> Hydrogen peroxide + Pyridoxal phosphate (R00278, EC 1.4.3.5). Catalysed by pyridoxamine 5'-phosphate oxidase: pdxH (EOV40_005315).

Further reactions
O-Phospho-4-hydroxy-L-threonine => 4-Hydroxy-L-threonine. O-Phospho-4-hydroxy-L-threonine + H2O <=> 4-Hydroxy-L-threonine + Orthophosphate (R05086, EC 4.2.3.1). Catalysed by threonine synthase: EOV40_007910.
Pyridoxine <=> Pyridoxal. Pyridoxine + Oxygen <=> Pyridoxal + Hydrogen peroxide (R01711, EC 1.4.3.5). Catalysed by pyridoxamine 5'-phosphate oxidase: pdxH.
Pyridoxamine phosphate => Pyridoxal phosphate. Pyridoxamine phosphate + H2O + Oxygen <=> Pyridoxal phosphate + Ammonia + Hydrogen peroxide (R00277, EC 1.4.3.5). Catalysed by pyridoxamine 5'-phosphate oxidase: pdxH.
Pyridoxamine <=> Pyridoxal. Pyridoxamine + H2O + Oxygen <=> Pyridoxal + Ammonia + Hydrogen peroxide (R01710, EC 1.4.3.5). Catalysed by pyridoxamine 5'-phosphate oxidase: pdxH.
